Metabolism of amine-derived hormones

Organism: Gallus gallus
Source: Reactome R-GGA-209776; GO: primary metabolic process (GO:0044238)

Inferred computationally, by protein orthology, from the curated human pathway; names of forms and residue numbers follow that pathway's proteins.

PMID: 16942634, 3297964, 10691773

Parent pathway: Amino acid and derivative metabolism
Child pathways:
- Catecholamine biosynthesis
- Serotonin and melatonin biosynthesis
- Thyroxine biosynthesis

Members (sub-pathways included) (21): AANAT, ASMT, CAV1, CGA, DBH, DDC, DIO1, DIO2, DIO3, DUOX1, DUOXA1L, DUOXA2, IYD, PNMT, SLC5A5, TH, TPH1, TPH2, TPO, TSHB, TXNDC11